One subsystem of EMBL GEMs Thalassobius maritimus DSM 28223, a genome-scale metabolic model of Thalassobius maritimus DSM 28223: 11 reactions and 11 genes.
The model file names no subsystems; reactions are grouped by the subsystem or pathway that their identifiers have in BiGG, VMH, KEGG or MetaCyc, so a group may be only a fragment of its pathway.

reaction | equation | compartment | EC | gene rule | PMID
D-serine dehydrogenase | NADP+ + D-Serine <-> 2-Aminomalonate semialdehyde + H+ + NADPH | cytosol | - | WP_072793414.1 | -
L-serine dehydrogenase | NADP+ + L-Serine <-> 2-Aminomalonate semialdehyde + H+ + NADPH | cytosol | 1.1.1.276 | WP_072793414.1 | -
Glycerate kinase | ATP + (R)-Glycerate -> D-Glycerate 2-phosphate + ADP + H+ | cytosol | 2.7.1.31 | WP_072790913.1 | -
Phosphoglycerate dehydrogenase | 3-Phospho-D-glycerate + NAD+ -> 3-Phosphohydroxypyruvate + H+ + NADH | cytosol | 1.1.1.95 | WP_072793440.1 or WP_084604903.1 | -
Phosphoserine transaminase | 3-Phosphohydroxypyruvate + L-Glutamate -> 2-Oxoglutarate + O-Phospho-L-serine | cytosol | 2.6.1.52 | WP_072793441.1 | -
Phosphoserine phosphatase (L-serine) | H2O + O-Phospho-L-serine -> Phosphate + L-Serine | cytosol | 3.1.3.3 | WP_072793442.1 | -
Glycine hydroxymethyltransferase, reversible | L-Serine + 5,6,7,8-Tetrahydrofolate <-> Glycine + H2O + 5,10-Methylenetetrahydrofolate | cytosol | 2.1.2.1 | WP_072793682.1 | -
Glycine C-acetyltransferase | Acetyl-CoA + Glycine <-> L-2-Amino-3-oxobutanoate + CoA | cytosol | 2.3.1.37 | WP_072791950.1 or WP_072793439.1 | -
L-serine deaminase | L-Serine -> Ammonium + Pyruvate | cytosol | 4.3.1.19 | WP_072791354.1 | -
D-serine deaminase | D-Serine -> Ammonium + Pyruvate | cytosol | 4.3.1.18 | WP_072791354.1 | -
L-threonine dehydrogenase | NAD+ + L-Threonine -> L-2-Amino-3-oxobutanoate + H+ + NADH | cytosol | 1.1.1.103 | WP_072793526.1 | -

Subsystem: Glycine and Serine Metabolism